# beta-Alanine metabolism - Gemmata obscuriglobus
KEGG pathway gog00410
Organism: Gemmata obscuriglobus (Prokaryotes > Bacteria > Planctomycetota > Gemmata)
The steps and any description are KEGG's general ones. This genome's genes are matched to them by orthology.
Class: Metabolism > Metabolism of other amino acids

## Reactions
- beta-Alanine <=> 3-Oxopropanoate. beta-Alanine + 2-Oxoglutarate <=> 3-Oxopropanoate + L-Glutamate (R00908, EC 2.6.1.19). Catalysed by 4-aminobutyrate aminotransferase: C1280_35575.
- beta-Alanine => Pantothenate. ATP + (R)-Pantoate + beta-Alanine <=> AMP + Diphosphate + Pantothenate (R02473, EC 6.3.2.1). Catalysed by pantoate--beta-alanine ligase: C1280_15235.
- L-Aspartate => beta-Alanine. L-Aspartate <=> beta-Alanine + CO2 (R00489, EC 4.1.1.11). Catalysed by aspartate 1-decarboxylase: C1280_36965.
- 3-Aminopropanal => beta-Alanine. 3-Aminopropanal + NAD+ + H2O <=> beta-Alanine + NADH + H+ (R00904, EC 1.2.1.3). Catalysed by aldehyde dehydrogenase (NAD+): C1280_25950, C1280_35565.
- 4-Aminobutyraldehyde => 4-Aminobutanoate. 4-Aminobutyraldehyde + NAD+ + H2O <=> 4-Aminobutanoate + NADH + H+ (R02549, EC 1.2.1.3). Catalysed by aldehyde dehydrogenase (NAD+): C1280_25950, C1280_35565.
